Ribosome 50S subunit in Rhodocytophaga rosea 172606-1

Genome GCF_010119975.1 (Bacteroidota); 32 of 33 orthologous groups present.

- RplA, Ribosomal protein L1 (COG0081): GXP67_RS21705 (WP_162445059.1, 232 aa)
- RplB, Ribosomal protein L2 (COG0090): GXP67_RS21770 (WP_162445071.1, 274 aa)
- RplC, Ribosomal protein L3 (COG0087): GXP67_RS21755 (WP_162445068.1, 206 aa)
- RplD, Ribosomal protein L4 (COG0088): GXP67_RS21760 (WP_162445069.1, 208 aa)
- RplE, Ribosomal protein L5 (COG0094): GXP67_RS21815 (WP_162445080.1, 184 aa)
- RplF, Ribosomal protein L6P/L9E (COG0097): GXP67_RS21830 (WP_162445083.1, 185 aa)
- RplI, Ribosomal protein L9 (COG0359): GXP67_RS23440 (WP_162445362.1, 147 aa)
- RplJ, Ribosomal protein L10 (COG0244): GXP67_RS21710 (WP_162445060.1, 178 aa)
- RplK, Ribosomal protein L11 (COG0080): GXP67_RS21700 (WP_162445058.1, 147 aa)
- RplL, Ribosomal protein L7/L12 (COG0222): GXP67_RS21715 (WP_162445061.1, 127 aa)
- RplM, Ribosomal protein L13 (COG0102): GXP67_RS07485 (WP_162442562.1, 147 aa)
- RplN, Ribosomal protein L14 (COG0093): GXP67_RS21805 (WP_162445078.1, 122 aa)
- RplO, Ribosomal protein L15 (COG0200): GXP67_RS21850 (WP_162445087.1, 148 aa)
- RplP, Ribosomal protein L16/L10AE (COG0197): GXP67_RS21790 (WP_162445075.1, 139 aa)
- RplQ, Ribosomal protein L17 (COG0203): GXP67_RS21895 (WP_162445094.1, 175 aa)
- RplR, Ribosomal protein L18 (COG0256): GXP67_RS21835 (WP_162445084.1, 115 aa)
- RplS, Ribosomal protein L19 (COG0335): GXP67_RS24000 (WP_162445467.1, 118 aa)
- RplT, Ribosomal protein L20 (COG0292): GXP67_RS30150 (WP_162446579.1, 114 aa)
- RplU, Ribosomal protein L21 (COG0261): GXP67_RS23370 (WP_162445350.1, 103 aa)
- RplV, Ribosomal protein L22 (COG0091): GXP67_RS21780 (WP_162445073.1, 130 aa)
- RplW, Ribosomal protein L23 (COG0089): GXP67_RS21765 (WP_162445070.1, 95 aa)
- RplX, Ribosomal protein L24 (COG0198): GXP67_RS21810 (WP_162445079.1, 115 aa)
- RplY, Ribosomal protein L25 (general stress protein Ctc) (COG1825): GXP67_RS11315 (WP_162443228.1, 191 aa)
- RpmA, Ribosomal protein L27 (COG0211): GXP67_RS23365 (WP_162445349.1, 93 aa)
- RpmB, Ribosomal protein L28 (COG0227): GXP67_RS06280 (WP_162442354.1, 79 aa)
- RpmC, Ribosomal protein L29 (COG0255): GXP67_RS21795 (WP_162445076.1, 69 aa)
- RpmD, Ribosomal protein L30/L7E (COG1841): GXP67_RS21845 (WP_162445086.1, 59 aa)
- RpmE, Ribosomal protein L31 (COG0254): GXP67_RS16320 (WP_162444109.1, 80 aa)
- RpmF, Ribosomal protein L32 (COG0333): GXP67_RS14035 (WP_162443690.1, 64 aa)
- RpmG, Ribosomal protein L33 (COG0267): GXP67_RS04845 (WP_162442120.1, 60 aa)
- RpmI, Ribosomal protein L35 (COG0291): GXP67_RS30155 (WP_162446580.1, 64 aa)
- RpmJ, Ribosomal protein L36 (COG0257): GXP67_RS21870 (WP_038119933.1, 38 aa)
Not found in this genome: RpmH (COG0230)
